1891094.4 (emmamglass/ProbioticsAndWomensHealth): Nicotinate and nicotinamide metabolism
Organism: Pandoraea fibrosis
25 reactions and 44 genes.
The model file names no subsystems; reactions are grouped by the subsystem or pathway that their identifiers have in BiGG, VMH, KEGG or MetaCyc, so a group may be only a fragment of its pathway.
Gene identifiers with a prefix, such as pfib:PI93_008805, appear to be sequence matches in KEGG and can belong to other species.

reaction | equation | compartment | EC | gene rule | PMID
L-Aspartate Oxidase | L-Aspartate + O2 => Iminoaspartate + H2O2 | cytosol | 1.4.3.16 | pfib:PI93_008805 or nad:NCTC11293_06026 | -
L-aspartate:NADP+ oxidoreductase (deaminating) | NADP + L-Aspartate <=> NADPH + H+ + Iminoaspartate | cytosol | 1.4.1.21 | pfib:PI93_022255 or pfib:PI93_011780 | -
L-aspartate:NAD+ oxidoreductase (deaminating) | NAD + L-Aspartate <=> NADH + H+ + Iminoaspartate | cytosol | 1.4.1.21 | pfib:PI93_022255 or pfib:PI93_011780 | -
Quinolinate Synthase | Glycerone-phosphate + Iminoaspartate => Quinolinate + 2 H2O + Phosphate + H+ | cytosol | 2.5.1.72 | saga:M5M_19155 or pfib:PI93_008795 | -
Methylitaconate delta2-delta3-isomerase | Methylitaconate <=> Dimethylmaleic acid | cytosol | 5.3.3.6 | dku:Desku_3124 | -
Nad(P)(+) Transhydrogenase (B-Specific) | NAD + NADPH <=> NADH + NADP | cytosol | 1.6.1.1, 1.6.1.2, 1.6.1.3 | pfib:PI93_020005 or pfib:PI93_020000 or pfib:PI93_004210 or pfib:PI93_004215 or pfib:PI93_019995 or pfib:PI93_004220 | -
NAD diphosphatase | H2O + NAD => AMP + 2 H+ + Nicotinamide ribonucleotide | cytosol | 3.6.1.22, 3.6.1.9 | mpa:MAP_3299c or ajo:RZ95_11290 or hco:LOKO_01610 or pfib:PI93_011990 | -
Nicotinamide ribonucleotide phosphohydrolase | Nicotinamide ribonucleotide + H2O <=> Phosphate + N-Ribosylnicotinamide | cytosol | 3.1.3.5 | pfib:PI93_017825 or sva:SVA_2528 or pfib:PI93_003895 or bih:BIP78_1623 or hip:CGSHiEE_04680 | -
N-ribosylnicotinamide ribohydrolase | N-Ribosylnicotinamide + H2O => Nicotinamide + beta-D-Ribofuranose + H+ | cytosol | 3.2.2.-, 3.2.2.1 | pfib:PI93_000515 | -
N-Ribosylnicotinamide:orthophosphate ribosyltransferase | Phosphate + N-Ribosylnicotinamide <=> H+ + Nicotinamide + Ribose 1-phosphate | cytosol | 2.4.2.1 | apv:Apar_0977 | -
Nicotinamidase | H2O + Nicotinamide <=> NH3 + Niacin | cytosol | 3.5.1.19, 3.5.1.4 | pfib:PI93_014325 | -
nicotinate:cytochrome 6-oxidoreductase (hydroxylating) | Niacin + 2 Ferricytochrome + H2O <=> 2 Ferrocytochrome + 6-Hydroxynicotinate + 2 H+ | cytosol | 1.17.2.1 | sus:Acid_4799 or smk:Sinme_3774 or smk:Sinme_3775 or mln:A9174_34000 | -
Nicotinate D-ribonucleoside:orthophosphate ribosyltransferase | Nicotinate D-ribonucleoside + Phosphate <=> H+ + Niacin + Ribose 1-phosphate | cytosol | 2.4.2.1 | apv:Apar_0977 | -
Nicotinate Phosphoribosyltransferase | PPi + Nicotinate ribonucleotide <=> PRPP + Niacin | cytosol | 2.4.2.11 | pfib:PI93_007715 or aaxa:NCTC10138_01451 | -
Nicotinamide-D-ribonucleotide amidohydrolase | H2O + Nicotinamide ribonucleotide <=> NH3 + Nicotinate ribonucleotide | cytosol | 3.5.1.42 | tcu:Tcur_3304 or pfib:PI93_006575 | -
Nicotinate D-ribonucleotide phosphohydrolase | H2O + Nicotinate ribonucleotide => Nicotinate D-ribonucleoside + Phosphate | cytosol | 3.1.3.5 | pfib:PI93_017825 or sva:SVA_2528 or pfib:PI93_003895 or bih:BIP78_1623 or hip:CGSHiEE_04680 | -
Deamino-NAD+ nucleotidohydrolase | Deamido-NAD + H2O <=> AMP + 2 H+ + Nicotinate ribonucleotide | cytosol | 3.6.1.22, 3.6.1.9 | mpa:MAP_3299c or ajo:RZ95_11290 or hco:LOKO_01610 or pfib:PI93_011990 | -
Atp:Nicotinamide-Nucleotide Adenylyltransferase, Nucleus | ATP + Nicotinate ribonucleotide => PPi + Deamido-NAD | cytosol | 2.7.7.1, 2.7.7.18 | pfib:PI93_009240 or gdj:Gdia_1083 | -
Nad(+) Synthase (Glutamine-Hydrolysing) | H2O + ATP + L-Glutamine + Deamido-NAD => NAD + PPi + AMP + L-Glutamate + 2 H+ | cytosol | 6.3.5.1 | pfib:PI93_021560 or lhk:LHK_01269 | -
Atp:Nicotinamide-Nucleotide Adenylyltransferase, Nucleus | ATP + Nicotinamide ribonucleotide <=> NAD + PPi | cytosol | 2.7.7.1, 2.7.7.18 | pfib:PI93_009240 or gdj:Gdia_1083 | -
2,3-Dimethylmalate pyruvate-lyase | 2,3-Dimethylmalate <=> Pyruvate + Propionate | cytosol | 4.1.3.32 | diz:CT688_06965 or sted:SPTER_39090 | -
Rxnbwi-19.X | ATP + NAD <=> NADP + ADP + H+ | cytosol | 2.7.1.23 | actn:L083_6440 or pve:UC34_19730 | -
2,5-Dihydroxypyridine:Oxygen 5,6-Oxidoreductase | 2,5-Dihydroxypyridine + O2 => H+ + N-Formyl maleamic acid | cytosol | 1.13.11.9 | pfib:PI93_010200 | -
N-Formylmaleamic Acid Amidohydrolase | N-Formyl maleamic acid + H2O <=> Maleamate + Formate + H+ | cytosol | 3.5.1.106 | cnc:CNE_2c07600 | -
Maleamate Amidohydrolase | NH3 + Maleate <=> H2O + Maleamate | cytosol | 3.5.1.107 | pcaf:DSC91_003181 | -